Chromatin organisation > nucleosome remodeling > SWI/SNF chromatin remodeling complexes > core modules > component BSH
Marchantia polymorpha, MapMan bin assignment (PLAZA 5.0)

Identifier: 12.4.1.1.5
Parent bin: Chromatin organisation > nucleosome remodeling > SWI/SNF chromatin remodeling complexes > core modules

Genes assigned to this bin (1):
- Mapoly0059s0054
